Organism: Physcomitrium patens
Source: MapMan bin assignment (MapMan store resource 542)

Component (1):
pp3c25_10100v3.1

Component (1):
pp3c6_28730v3.1

Component (1):
pp3c3_23690v3.1

MapMan bin: RNA processing > RNA modification > tRNA maturation > tRNA methylation > TRM7-TRM732/TRM734 tRNA cytidine/guanine-methyltransferase complex
Identifier: 16.2.4.12.2
Parent bin: RNA processing > RNA modification > tRNA maturation > tRNA methylation
Child terms with annotated genes: RNA processing > RNA modification > tRNA maturation > tRNA methylation > TRM7-TRM732/TRM734 tRNA cytidine/guanine-methyltransferase complex > component TRM7 (1); RNA processing > RNA modification > tRNA maturation > tRNA methylation > TRM7-TRM732/TRM734 tRNA cytidine/guanine-methyltransferase complex > component TRM732 (1); RNA processing > RNA modification > tRNA maturation > tRNA methylation > TRM7-TRM732/TRM734 tRNA cytidine/guanine-methyltransferase complex > component TRM734 (1)
